L-tryptophan biosynthesis in Cesiribacter andamanensis AMV16

Class: Amino-acid biosynthesis. Proteins placed by automatic annotation (unreviewed entries).

Sub-pathway: L-tryptophan from chorismate
Step 3 of 5: phosphoribosylanthranilate isomerase (EC 5.3.1.24). Genes: trpF (ADICEAN_04127, M7MWG3)
  N-(5-phospho-beta-D-ribosyl)anthranilate = 1-(2-carboxyphenylamino)-1-deoxy-D-ribulose 5-phosphate [RHEA:21540]
Step 4 of 5: indole-3-glycerol-phosphate synthase (EC 4.1.1.48). Genes: trpC (ADICEAN_04128, M7NQI6)
  1-(2-carboxyphenylamino)-1-deoxy-D-ribulose 5-phosphate + H(+) = (1S,2R)-1-C-(indol-3-yl)glycerol 3-phosphate + CO2 + H2O [RHEA:23476]
Step 5 of 5: tryptophan synthase (EC 4.2.1.20). Genes: trpB (ADICEAN_04126, M7N0E2), trpA (ADICEAN_04125, M7N0L3)
  (1S,2R)-1-C-(indol-3-yl)glycerol 3-phosphate + L-serine = D-glyceraldehyde 3-phosphate + L-tryptophan + H2O [RHEA:10532]

Not placed at a step:
Other members. Genes: ADICEAN_01977 (M7N2I9)
